RNA processing > organelle machinery > post-transcriptional gene expression regulation > plastidial transcript stability factor (HCF107)
Carica papaya, MapMan bin assignment (PLAZA 5.0)

Identifier: 16.11.5.5
Parent bin: RNA processing > organelle machinery > post-transcriptional gene expression regulation

Genes assigned to this bin (1):
- Cpa.g.sc9.62
